L-tryptophan degradation via kynurenine pathway in Lentithecium fluviatile CBS 122367

Class: Amino-acid degradation. Proteins placed by automatic annotation (unreviewed entries).

Sub-pathway: L-kynurenine from L-tryptophan
Step 2 of 2: arylformamidase (EC 3.5.1.9). Genes: K458DRAFT_398920 (A0A6G1JLE6)
  N-formyl-L-kynurenine + H2O = L-kynurenine + formate + H(+) [RHEA:13009]
